Organism: Amaricoccus macauensis. Proteins placed by automatic annotation (unreviewed entries).

Sub-pathway: UDP-N-acetyl-alpha-D-glucosamine from N-acetyl-alpha-D-glucosamine 1-phosphate
Step 1 of 1: UDP-N-acetylglucosamine diphosphorylase (EC 2.7.7.23); glucosamine-1-phosphate N-acetyltransferase (EC 2.3.1.157). Genes: glmU (HNP73_000167, A0A840SK30)
  N-acetyl-alpha-D-glucosamine 1-phosphate + UTP + H(+) = UDP-N-acetyl-alpha-D-glucosamine + diphosphate [RHEA:13509]
  alpha-D-glucosamine 1-phosphate + acetyl-CoA = N-acetyl-alpha-D-glucosamine 1-phosphate + CoA + H(+) [RHEA:13725]

Pathway: UDP-N-acetyl-alpha-D-glucosamine biosynthesis (nucleotide-sugar biosynthesis) in Amaricoccus macauensis.
